Methylglyoxal degradation in Micractinium conductrix

Class: Secondary metabolite metabolism. Proteins placed by automatic annotation (unreviewed entries).

Sub-pathway: (R)-lactate from methylglyoxal
Step 1 of 2: lactoylglutathione lyase (EC 4.4.1.5). Genes: C2E20_5761 (A0A2P6V9S3), g951 (C2E20_0951, A0A2P6VRQ2)
  (R)-S-lactoylglutathione = methylglyoxal + glutathione [RHEA:19069]
